Lysine biosynthesis in Mergibacter septicus 27517-4-I1

Genome GCF_003265225.1 (Gammaproteobacteria); 10 of 12 orthologous groups present.

- MetL1, Aspartate kinase (COG0527; EC 2.7.2.4): CEP47_RS00530 (WP_261919903.1, 815 aa), CEP47_RS03785 (WP_261920883.1, 451 aa), CEP47_RS05360 (WP_261920598.1, 813 aa)
  L-aspartate + ATP = 4-phospho-L-aspartate + ADP
- Asd, Aspartate-semialdehyde dehydrogenase (COG0136; EC 1.2.1.11): CEP47_RS06165 (WP_261920452.1, 369 aa), CEP47_RS06335 (WP_261920420.1, 323 aa)
  L-aspartate 4-semialdehyde + phosphate + NADP(+) = 4-phospho-L-aspartate + NADPH + H(+)
- DapA, 4-hydroxy-tetrahydrodipicolinate synthase (COG0329; EC 4.3.3.7): CEP47_RS04250 (WP_261920799.1, 292 aa), CEP47_RS08725 (WP_261920013.1, 298 aa)
  L-aspartate 4-semialdehyde + pyruvate = (2S,4S)-4-hydroxy-2,3,4,5-tetrahydrodipicolinate + H2O + H(+)
- DapB, 4-hydroxy-tetrahydrodipicolinate reductase (COG0289; EC 1.17.1.8): CEP47_RS05780 (WP_261920525.1, 270 aa)
  (1) (S)-2,3,4,5-tetrahydrodipicolinate + NAD(+) + H2O = (2S,4S)-4-hydroxy-2,3,4,5-tetrahydrodipicolinate + NADH + H(+). (2) (S)-2,3,4,5-tetrahydrodipicolinate + NADP(+) + H2O = (2S,4S)-4-hydroxy-2,3,4,5-tetrahydrodipicolinate + NADPH + H(+)
- DapD, Tetrahydrodipicolinate N-succinyltransferase (COG2171; EC 2.3.1.117): CEP47_RS04775 (WP_261920703.1, 275 aa)
  (S)-2,3,4,5-tetrahydrodipicolinate + succinyl-CoA + H2O = (S)-2-succinylamino-6-oxoheptanedioate + CoA
- DapF, Diaminopimelate epimerase (COG0253; EC 5.1.1.7): CEP47_RS02690 (WP_261919534.1, 274 aa)
  (2S,6S)-2,6-diaminopimelate = meso-2,6-diaminopimelate
- LysA, Diaminopimelate decarboxylase (COG0019; EC 4.1.1.20): CEP47_RS01040 (WP_261919823.1, 418 aa), CEP47_RS06890 (WP_265482616.1, 367 aa)
  meso-2,6-diaminopimelate + H(+) = L-lysine + CO2
- ARO8, 2-aminoadipate aminotransferase (COG1167; EC 2.6.1.39): CEP47_RS03005 (WP_261919473.1, 477 aa)
  L-2-aminoadipate + 2-oxoglutarate = 2-oxoadipate + L-glutamate
- LysX, LysW-2-aminoadipate ligase (COG0189; EC 6.3.2.43): CEP47_RS00665 (WP_261919879.1, 308 aa)
  [amino-group carrier protein]-C-terminal-L-glutamate + L-2-aminoadipate + ATP = [amino-group carrier protein]-C-terminal-N-(1,4-dicarboxybutan-1-yl)-L-glutamine + ADP + phosphate + H(+)
- Saccharopine reductase, EC 1.5.1.10 (COG1748): CEP47_RS06895 (WP_265482617.1, 413 aa)
Not found in this genome: AbgB (COG1473), Lys2b (COG3320)
